Folate biosynthesis - Sporomusa acidovorans
KEGG pathway sacv00790
Organism: Sporomusa acidovorans (Prokaryotes > Bacteria > other Bacillota > Sporomusa)
The steps and any description are KEGG's general ones. This genome's genes are matched to them by orthology.
Only part of this genome's gene assignments is listed here.
Class: Metabolism > Metabolism of cofactors and vitamins

[Tetrahydrofolate biosynthesis, GTP => THF (module M00126, partly present)]
Step 1: GTP => Formamidopyrimidine nucleoside triphosphate. GTP + H2O <=> Formamidopyrimidine nucleoside triphosphate (R00428, EC 3.5.4.16). Catalysed by GTP cyclohydrolase IB: folE2 (SPACI_020820).
Step 2: Formamidopyrimidine nucleoside triphosphate => 2,5-Diaminopyrimidine nucleoside triphosphate. Formamidopyrimidine nucleoside triphosphate + H2O <=> 2,5-Diaminopyrimidine nucleoside triphosphate + Formate (R05046, EC 3.5.4.16). Catalysed by GTP cyclohydrolase IB: folE2.
Step 3: 2,5-Diaminopyrimidine nucleoside triphosphate <=> 2,5-Diamino-6-(5'-triphosphoryl-3',4'-trihydroxy-2'-oxopentyl)-amino-4-oxopyrimidine (R05048, EC 3.5.4.16). Catalysed by GTP cyclohydrolase IB: folE2.
Step 4: 2,5-Diamino-6-(5'-triphosphoryl-3',4'-trihydroxy-2'-oxopentyl)-amino-4-oxopyrimidine => 7,8-Dihydroneopterin 3'-triphosphate. 7,8-Dihydroneopterin 3'-triphosphate + H2O <=> 2,5-Diamino-6-(5'-triphosphoryl-3',4'-trihydroxy-2'-oxopentyl)-amino-4-oxopyrimidine (R04639, EC 3.5.4.16). Catalysed by GTP cyclohydrolase IB: folE2.
Step 5: 7,8-Dihydroneopterin 3'-triphosphate => Dihydroneopterin phosphate. Reaction R04638.
Step 6: Dihydroneopterin phosphate => 7,8-Dihydroneopterin. Reaction R04621.
  Alternative to steps 5-6: 7,8-Dihydroneopterin 3'-triphosphate => 7,8-Dihydroneopterin. 7,8-Dihydroneopterin 3'-triphosphate + 3 H2O <=> 7,8-Dihydroneopterin + 3 Orthophosphate (R04620, EC 3.1.3.1). Catalysed by alkaline phosphatase: phoA (SPACI_000920).
Step 7: 7,8-Dihydroneopterin => 6-(Hydroxymethyl)-7,8-dihydropterin. 7,8-Dihydroneopterin <=> Glycolaldehyde + 6-(Hydroxymethyl)-7,8-dihydropterin (R03504, EC 4.1.2.25). Catalysed by 7,8-dihydroneopterin aldolase/epimerase/oxygenase: folB (SPACI_026020).
Step 8: 6-(Hydroxymethyl)-7,8-dihydropterin => 6-Hydroxymethyl-7,8-dihydropterin diphosphate. Reaction R03503.
Step 9: From the product of step 7: 6-(Hydroxymethyl)-7,8-dihydropterin => Dihydropteroate. 6-(Hydroxymethyl)-7,8-dihydropterin + 4-Aminobenzoate <=> Dihydropteroate + H2O (R03066, EC 2.5.1.15). Catalysed by dihydropteroate synthase type 1: folP (SPACI_035650).
Step 10: From the product of step 8: 6-Hydroxymethyl-7,8-dihydropterin diphosphate => Dihydropteroate. 6-Hydroxymethyl-7,8-dihydropterin diphosphate + 4-Aminobenzoate <=> Diphosphate + Dihydropteroate (R03067, EC 2.5.1.15). Catalysed by dihydropteroate synthase type 1: folP.
Step 11: Dihydropteroate => Dihydrofolate. ATP + Dihydropteroate + L-Glutamate <=> ADP + Orthophosphate + Dihydrofolate (R02237, EC 6.3.2.12, 6.3.2.17). Catalysed by dihydrofolate synthase / folylpolyglutamate synthase: fpgS (SPACI_019330).
Step 12: Dihydrofolate <=> Tetrahydrofolate. Reaction R00936 or R00939.

[PreQ1 biosynthesis, GTP => 7-Aminomethyl-7-deazaguanine (module M00988, partly present)]
Step 1: GTP => Formamidopyrimidine nucleoside triphosphate. Reaction R00428 (folE2), as in step 1 of module M00126.
Step 2: Formamidopyrimidine nucleoside triphosphate => 2,5-Diaminopyrimidine nucleoside triphosphate. Reaction R05046 (folE2), as in step 2 of module M00126.
Step 3: 2,5-Diaminopyrimidine nucleoside triphosphate => 2,5-Diamino-6-(5'-triphosphoryl-3',4'-trihydroxy-2'-oxopentyl)-amino-4-oxopyrimidine. Reaction R05048 (folE2), as in step 3 of module M00126.
Step 4: 2,5-Diamino-6-(5'-triphosphoryl-3',4'-trihydroxy-2'-oxopentyl)-amino-4-oxopyrimidine => 7,8-Dihydroneopterin 3'-triphosphate. Reaction R04639 (folE2), as in step 4 of module M00126.
Step 5: 7,8-Dihydroneopterin 3'-triphosphate => 6-Carboxy-5,6,7,8-tetrahydropterin. Reaction R09959.
Step 6: 6-Carboxy-5,6,7,8-tetrahydropterin => 7-Carboxy-7-carbaguanine. 6-Carboxy-5,6,7,8-tetrahydropterin <=> 7-Carboxy-7-carbaguanine + Ammonia (R10002, EC 4.3.99.3). Catalysed by 7-carboxy-7-deazaguanine synthase: queE (SPACI_027460).
Step 7: 7-Carboxy-7-carbaguanine => 7-Cyano-7-carbaguanine. 2 ATP + Ammonia + 7-Carboxy-7-carbaguanine <=> 2 AMP + 2 Diphosphate + 7-Cyano-7-carbaguanine (R09978, EC 6.3.4.20). Catalysed by 7-cyano-7-deazaguanine synthase: queC (SPACI_020810).
Step 8: 7-Cyano-7-carbaguanine => 7-Aminomethyl-7-carbaguanine. Reaction R07605.

[Further reactions]
  GTP => 2,5-Diamino-6-(5-phospho-D-ribosylamino)pyrimidin-4(3H)-one. GTP + 4 H2O <=> Formate + 2,5-Diamino-6-(5-phospho-D-ribosylamino)pyrimidin-4(3H)-one + 2 Orthophosphate (R00425, EC 3.5.4.25). Catalysed by 3,4-dihydroxy 2-butanone 4-phosphate synthase / GTP cyclohydrolase II: ribBA (SPACI_027660).
  GTP => (8S)-3',8-Cyclo-7,8-dihydroguanosine 5'-triphosphate. GTP + S-Adenosyl-L-methionine + Reduced acceptor <=> (8S)-3',8-Cyclo-7,8-dihydroguanosine 5'-triphosphate + 5'-Deoxyadenosine + L-Methionine + Acceptor (R09394, EC 4.1.99.22). Catalysed by GTP 3',8-cyclase: moaA_3 (SPACI_012510), moaA_5 (SPACI_032150).
  (8S)-3',8-Cyclo-7,8-dihydroguanosine 5'-triphosphate => Precursor Z. (8S)-3',8-Cyclo-7,8-dihydroguanosine 5'-triphosphate + H2O <=> Precursor Z + Diphosphate (R11372, EC 4.6.1.17). Catalysed by cyclic pyranopterin monophosphate synthase: moaC_1 (SPACI_012520), moaC_2 (SPACI_032140).
  Molybdopterin => Adenylated molybdopterin. ATP + Molybdopterin <=> Diphosphate + Adenylated molybdopterin (R09726, EC 2.7.7.75). Catalysed by molybdopterin adenylyltransferase: SPACI_024450.
  7,8-Dihydroneopterin => 7,8-Dihydroxanthopterin. 7,8-Dihydroneopterin + Oxygen <=> 7,8-Dihydroxanthopterin + Formate + Glycolaldehyde (R11037, EC 1.13.11.81). Catalysed by 7,8-dihydroneopterin aldolase/epimerase/oxygenase: folB.
  7,8-Dihydroneopterin <=> 7,8-Dihydromonapterin (R11073, EC 5.1.99.8). Catalysed by 7,8-dihydroneopterin aldolase/epimerase/oxygenase: folB.
  Tetrahydrofolate <=> THF-L-glutamate. ATP + Tetrahydrofolate + L-Glutamate <=> ADP + Orthophosphate + THF-L-glutamate (R00942, EC 6.3.2.17). Catalysed by dihydrofolate synthase / folylpolyglutamate synthase: fpgS.
  Molybdoenzyme molybdenum cofactor => Cytidylyl molybdenum cofactor. Molybdoenzyme molybdenum cofactor + CTP <=> Cytidylyl molybdenum cofactor + Diphosphate (R11582, EC 2.7.7.76). Catalysed by molybdenum cofactor cytidylyltransferase: glmU_2 (SPACI_044190).
  Chorismate => 4-Amino-4-deoxychorismate. Chorismate + L-Glutamine <=> 4-Amino-4-deoxychorismate + L-Glutamate (R01716, EC 2.6.1.85). Catalysed by para-aminobenzoate synthetase component I: pabB (SPACI_019200).
  Chorismate => 4-Amino-4-deoxychorismate. Chorismate + 2 L-Glutamine + H2O <=> 4-Amino-4-deoxychorismate + 2 L-Glutamate + Ammonia (R12939, EC 2.6.1.123). Catalysed by 4-amino-4-deoxychorismate synthase (2-amino-4-deoxychorismate-forming) component II: pabA_1 (SPACI_019190).
  THF-polyglutamate <=> THF-polyglutamate. ATP + THF-polyglutamate(n) + L-Glutamate <=> ADP + Orthophosphate + THF-polyglutamate(n+1) (R04241, EC 6.3.2.17). Catalysed by dihydrofolate synthase / folylpolyglutamate synthase: fpgS.
